Exopolysaccharide biosynthesis - Pseudomonas orientalis
KEGG pathway poi00543
Organism: Pseudomonas orientalis (Prokaryotes > Bacteria > other Gammaproteobacteria > Pseudomonas)
Genes are placed on KEGG's reference pathway by orthology. The organism may not use every step.
Only part of this genome's gene assignments is listed here.
Class: Metabolism > Glycan biosynthesis and metabolism

Genes
- BOP93_21355: serine O-acetyltransferase [K00640; EC 2.3.1.30]
